Clusters of the STRING functional association network
Organism: Nicotiana tabacum

Mixed, incl. Cold shock domain, and PTBP1-like, RNA recognition motif 2: LOC107760151, LOC107762021, LOC107764196, LOC107767030, LOC107768740, LOC107770526, LOC107772609, LOC107773170, LOC107775149, LOC107776430, LOC107779259, LOC107779923, LOC107780308, LOC107780234, LOC107781047, LOC107783414, LOC107784948, LOC107785154, LOC107785187, LOC107785518, LOC107787487, LOC107791404, LOC107794760, LOC107802337, LOC107803079, LOC107803805, LOC107804271, LOC107804511, LOC107804749, LOC107804795, LOC107807386, LOC107807996, LOC107808140, LOC107808208, LOC107809648, LOC107810166, LOC107811823, LOC107812910, LOC107814688, LOC107816435, LOC107818798, LOC107819070, LOC107822586, LOC107823696, LOC107824003, LOC107825670, LOC107826371, LOC107827107, LOC107827173, LOC107830289, LOC107830755, LOC107831253, LOC107831749, LOC107832297, LOC107832323, LOC107832840
DDE transposase retroviral integrase sub-family, and Ribonuclease H superfamily: LOC107767944, LOC107771088, LOC107796683, LOC107797627, LOC107803485, LOC107820339
DDE transposase retroviral integrase sub-family: LOC107765096, LOC107765102, LOC107767429, LOC107768623, LOC107769524, LOC107779160, LOC107791583, LOC107797750, LOC107798244, LOC107811448, LOC107818609, LOC107821425, LOC107822813, LOC107825783, LOC107826588, LOC107828465, LOC107830239
DDE transposase retroviral integrase sub-family: LOC107797750, LOC107798244, LOC107821425, LOC107825783, LOC107826588, LOC107830239
Mixed, incl. Cold shock domain, and PTBP1-like, RNA recognition motif 2: LOC107760151, LOC107762021, LOC107764196, LOC107768740, LOC107770526, LOC107772609, LOC107773170, LOC107775149, LOC107776430, LOC107779259, LOC107779923, LOC107780308, LOC107780234, LOC107781047, LOC107783414, LOC107785187, LOC107785518, LOC107787487, LOC107791404, LOC107794760, LOC107802337, LOC107803079, LOC107803805, LOC107804271, LOC107804511, LOC107804749, LOC107804795, LOC107807386, LOC107807996, LOC107808140, LOC107808208, LOC107810166, LOC107811823, LOC107812910, LOC107814688, LOC107816435, LOC107818798, LOC107822586, LOC107823696, LOC107824003, LOC107825670, LOC107826371, LOC107827107, LOC107827173, LOC107830289, LOC107831253, LOC107831749, LOC107832297, LOC107832323, LOC107832840
DDE transposase retroviral integrase sub-family: LOC107765096, LOC107765102, LOC107768623, LOC107769524, LOC107811448, LOC107822813, LOC107828465
Mixed, incl. Reverse transcriptase/retrotransposon-derived protein, RNase H-like domain, and Reverse transcriptase, RNase H-like domain: LOC107759367, LOC107759481, LOC107760668, LOC107763869, LOC107765183, LOC107765298, LOC107767826, LOC107767847, LOC107771161, LOC107776642, LOC107776654, LOC107778209, LOC107785087, LOC107785473, LOC107786592, LOC107796679, LOC107801971, LOC107805521, LOC107809844, LOC107811183, LOC107814937, LOC107824235, LOC107825665, LOC107826623, LOC107829763
Reverse transcriptase/retrotransposon-derived protein, RNase H-like domain, and Reverse transcriptase, RNase H-like domain: LOC107759481, LOC107763869, LOC107765183, LOC107765298, LOC107767847, LOC107771161, LOC107776654, LOC107778209, LOC107785473, LOC107786592, LOC107796679, LOC107805521, LOC107811183, LOC107814937, LOC107825665, LOC107826623, LOC107829763
Reverse transcriptase/retrotransposon-derived protein, RNase H-like domain, and Reverse transcriptase, RNase H-like domain: LOC107759481, LOC107765298, LOC107778209, LOC107796679, LOC107811183, LOC107829763
Mixed, incl. Cold shock domain, and PTBP1-like, RNA recognition motif 2: LOC107760151, LOC107762021, LOC107764196, LOC107768740, LOC107770526, LOC107772609, LOC107773170, LOC107779923, LOC107780308, LOC107780234, LOC107781047, LOC107783414, LOC107785187, LOC107785518, LOC107787487, LOC107791404, LOC107794760, LOC107802337, LOC107803079, LOC107803805, LOC107804271, LOC107804511, LOC107804749, LOC107804795, LOC107807996, LOC107808140, LOC107808208, LOC107810166, LOC107811823, LOC107814688, LOC107816435, LOC107818798, LOC107822586, LOC107823696, LOC107824003, LOC107825670, LOC107826371, LOC107827173, LOC107830289, LOC107831253, LOC107831749, LOC107832297, LOC107832323, LOC107832840
Reverse transcriptase, RNase H-like domain, and Reverse transcriptase/retrotransposon-derived protein, RNase H-like domain: LOC107763869, LOC107765183, LOC107767847, LOC107771161, LOC107786592, LOC107825665
Mixed, incl. Cold shock domain, and PTBP1-like, RNA recognition motif 2: LOC107760151, LOC107762021, LOC107764196, LOC107768740, LOC107770526, LOC107772609, LOC107773170, LOC107779923, LOC107780308, LOC107780234, LOC107781047, LOC107783414, LOC107785187, LOC107787487, LOC107791404, LOC107794760, LOC107802337, LOC107803079, LOC107803805, LOC107804271, LOC107804511, LOC107804749, LOC107804795, LOC107807996, LOC107808140, LOC107808208, LOC107810166, LOC107811823, LOC107816435, LOC107818798, LOC107822586, LOC107823696, LOC107825670, LOC107827173, LOC107830289, LOC107831253, LOC107832297, LOC107832323, LOC107832840
Mixed, incl. Reverse transcriptase, RNase H-like domain, and Integrase core domain: LOC107766959, LOC107771127, LOC107774447, LOC107778081, LOC107778210, LOC107782476, LOC107783140, LOC107795391, LOC107798322, LOC107802829, LOC107803320, LOC107805364, LOC107805505, LOC107812206, LOC107813230, LOC107819590, LOC107820800, LOC107829557, LOC107831672
Mixed, incl. Integrase core domain, and Reverse transcriptase, RNase H-like domain: LOC107766959, LOC107778081, LOC107778210, LOC107782476, LOC107795391, LOC107802829, LOC107803320, LOC107819590, LOC107820800, LOC107829557
Mixed, incl. RNA-directed DNA polymerase, and Integrase zinc-binding domain: LOC107778081, LOC107782476, LOC107795391, LOC107819590, LOC107829557
Mixed, incl. Integrase core domain, and Reverse transcriptase, RNase H-like domain: LOC107766959, LOC107778210, LOC107802829, LOC107803320, LOC107820800
Reverse transcriptase, RNase H-like domain, and Reverse transcriptase/retrotransposon-derived protein, RNase H-like domain: LOC107771127, LOC107774447, LOC107783140, LOC107798322, LOC107813230
Mixed, incl. Cold shock domain, and PTBP1-like, RNA recognition motif 2: LOC107760151, LOC107762021, LOC107764196, LOC107768740, LOC107770526, LOC107772609, LOC107773170, LOC107779923, LOC107780308, LOC107780234, LOC107781047, LOC107783414, LOC107785187, LOC107787487, LOC107791404, LOC107794760, LOC107802337, LOC107803079, LOC107803805, LOC107804271, LOC107804511, LOC107804749, LOC107804795, LOC107807996, LOC107808208, LOC107810166, LOC107811823, LOC107816435, LOC107823696, LOC107827173, LOC107830289, LOC107831253, LOC107832297, LOC107832840
Mixed, incl. Reverse transcriptase/retrotransposon-derived protein, RNase H-like domain, and Integrase, catalytic core: LOC107767803, LOC107779185, LOC107821247, LOC107824799, LOC107826387, LOC107826857, LOC107829781
Mixed, incl. Cold shock domain, and PTBP1-like, RNA recognition motif 2: LOC107760151, LOC107762021, LOC107764196, LOC107770526, LOC107772609, LOC107773170, LOC107779923, LOC107780234, LOC107781047, LOC107783414, LOC107785187, LOC107787487, LOC107802337, LOC107803079, LOC107803805, LOC107804271, LOC107804511, LOC107804749, LOC107804795, LOC107807996, LOC107808208, LOC107810166, LOC107811823, LOC107816435, LOC107823696, LOC107827173, LOC107830289, LOC107832297, LOC107832840
Mixed, incl. Reverse transcriptase/retrotransposon-derived protein, RNase H-like domain, and Integrase zinc-binding domain: LOC107767056, LOC107781304, LOC107794228, LOC107805089, LOC107825062, LOC107825238
DDE transposase retroviral integrase sub-family, and Integrase zinc-binding domain: LOC107775495, LOC107786186, LOC107788220, LOC107813205, LOC107818240, LOC107820922
Mixed, incl. Cold-shock (CSD) domain, and PTBP1-like, RNA recognition motif 2: LOC107760151, LOC107762021, LOC107770526, LOC107772609, LOC107773170, LOC107779923, LOC107780234, LOC107781047, LOC107785187, LOC107787487, LOC107802337, LOC107803805, LOC107804511, LOC107804749, LOC107804795, LOC107807996, LOC107808208, LOC107811823, LOC107816435, LOC107823696, LOC107830289, LOC107832297, LOC107832840
Mixed, incl. Cold-shock (CSD) domain, and PTBP1-like, RNA recognition motif 2: LOC107760151, LOC107762021, LOC107773170, LOC107802337, LOC107803805, LOC107804511, LOC107804749, LOC107808208, LOC107811823, LOC107816435, LOC107832297, LOC107832840
Mixed, incl. Chromo-like domain superfamily, and Integrase zinc-binding domain: LOC107759716, LOC107761954, LOC107763755, LOC107764080, LOC107764825, LOC107765604, LOC107765915, LOC107767544, LOC107769510, LOC107769509, LOC107770618, LOC107770622, LOC107770648, LOC107772603, LOC107776999, LOC107777939, LOC107778686, LOC107781777, LOC107782388, LOC107782908, LOC107782992, LOC107787542, LOC107789773, LOC107790444, LOC107790936, LOC107795026, LOC107796549, LOC107797068, LOC107797708, LOC107799321, LOC107799931, LOC107803648, LOC107803690, LOC107805789, LOC107806194, LOC107806614, LOC107806940, LOC107807726, LOC107808964, LOC107810760, LOC107812443, LOC107814081, LOC107815051, LOC107815506, LOC107816543, LOC107816827, LOC107817766, LOC107819262, LOC107824949, LOC107825025, LOC107826590, LOC107827676, LOC107829210, LOC107829211, LOC107831855
Mixed, incl. Chromo-like domain superfamily, and Integrase zinc-binding domain: LOC107759716, LOC107761954, LOC107764825, LOC107765604, LOC107765915, LOC107767544, LOC107769510, LOC107769509, LOC107770618, LOC107770622, LOC107770648, LOC107776999, LOC107777939, LOC107778686, LOC107781777, LOC107782388, LOC107782908, LOC107782992, LOC107787542, LOC107789773, LOC107790444, LOC107790936, LOC107796549, LOC107797068, LOC107797708, LOC107799321, LOC107799931, LOC107803648, LOC107803690, LOC107805789, LOC107806194, LOC107806940, LOC107807726, LOC107808964, LOC107810760, LOC107812443, LOC107814081, LOC107815051, LOC107815506, LOC107816543, LOC107816827, LOC107817766, LOC107819262, LOC107824949, LOC107825025, LOC107826590, LOC107827676, LOC107829210, LOC107829211, LOC107831855
Mixed, incl. Chromo-like domain superfamily, and Integrase zinc-binding domain: LOC107759716, LOC107764825, LOC107765604, LOC107765915, LOC107769510, LOC107769509, LOC107770618, LOC107770622, LOC107770648, LOC107776999, LOC107777939, LOC107778686, LOC107781777, LOC107782388, LOC107782992, LOC107787542, LOC107789773, LOC107790444, LOC107790936, LOC107796549, LOC107797068, LOC107797708, LOC107799321, LOC107799931, LOC107803648, LOC107803690, LOC107805789, LOC107806194, LOC107808964, LOC107810760, LOC107812443, LOC107814081, LOC107815051, LOC107815506, LOC107816543, LOC107816827, LOC107819262, LOC107824949, LOC107825025, LOC107826590, LOC107827676, LOC107829210, LOC107829211, LOC107831855
Mixed, incl. Chromo-like domain superfamily, and Integrase zinc-binding domain: LOC107765604, LOC107765915, LOC107769510, LOC107769509, LOC107770622, LOC107776999, LOC107777939, LOC107781777, LOC107782388, LOC107782992, LOC107787542, LOC107789773, LOC107790936, LOC107796549, LOC107797068, LOC107799931, LOC107803648, LOC107803690, LOC107805789, LOC107806194, LOC107808964, LOC107812443, LOC107814081, LOC107815506, LOC107816543, LOC107816827, LOC107819262, LOC107824949, LOC107825025, LOC107826590, LOC107829210, LOC107829211, LOC107831855
Mixed, incl. Chromo-like domain superfamily, and Integrase zinc-binding domain: LOC107765604, LOC107765915, LOC107769510, LOC107769509, LOC107770622, LOC107777939, LOC107781777, LOC107782388, LOC107782992, LOC107787542, LOC107789773, LOC107790936, LOC107796549, LOC107797068, LOC107805789, LOC107806194, LOC107812443, LOC107814081, LOC107815506, LOC107816543, LOC107816827, LOC107819262, LOC107824949, LOC107825025, LOC107826590, LOC107829210, LOC107829211, LOC107831855
Mixed, incl. Chromo-like domain superfamily, and Integrase zinc-binding domain: LOC107765915, LOC107769510, LOC107769509, LOC107770622, LOC107777939, LOC107781777, LOC107782388, LOC107782992, LOC107790936, LOC107796549, LOC107797068, LOC107805789, LOC107806194, LOC107814081, LOC107815506, LOC107816827, LOC107819262, LOC107825025, LOC107826590, LOC107829210, LOC107829211, LOC107831855
Mixed, incl. Chromo-like domain superfamily, and Integrase zinc-binding domain: LOC107765915, LOC107769510, LOC107777939, LOC107781777, LOC107782388, LOC107790936, LOC107796549, LOC107797068, LOC107805789, LOC107806194, LOC107816827, LOC107825025, LOC107826590, LOC107829210, LOC107829211, LOC107831855
Mixed, incl. Chromo-like domain superfamily, and Integrase, catalytic core: LOC107765915, LOC107781777, LOC107782388, LOC107796549, LOC107806194, LOC107825025, LOC107829211, LOC107831855
Mixed, incl. Cold-shock (CSD) domain, and SPRY domain: LOC107760151, LOC107773170, LOC107802337, LOC107808208, LOC107811823, LOC107832297
Mixed, incl. Chromo/chromo shadow domain, and Chromo-like domain superfamily: LOC107777939, LOC107790936, LOC107797068, LOC107816827, LOC107829210
Mixed, incl. Chromatin organization modifier domain, and Integrase zinc-binding domain: LOC107765604, LOC107787542, LOC107789773, LOC107812443, LOC107816543, LOC107824949
Chromo-like domain superfamily, and Integrase zinc-binding domain: LOC107776999, LOC107799931, LOC107803648, LOC107803690, LOC107808964
Mixed, incl. Chromo (CHRromatin Organisation MOdifier) domain, and Chromo-like domain superfamily: LOC107759716, LOC107770618, LOC107770648, LOC107790444, LOC107799321, LOC107815051, LOC107827676
LDOC1-related, and Chromo-like domain superfamily: LOC107777429, LOC107798938, LOC107799336, LOC107811203, LOC107827367
Mixed, incl. LDOC1-related, and Ty3 transposon capsid-like protein: LOC107760418, LOC107766205, LOC107766570, LOC107779656, LOC107787722, LOC107788172, LOC107788214, LOC107790334, LOC107791474, LOC107791946, LOC107794075, LOC107795607, LOC107800545, LOC107806302, LOC107807549, LOC107818285, LOC107825728, LOC107826123, LOC107827368, LOC107830206, LOC107830732
Mixed, incl. LDOC1-related, and Reverse transcriptase, RNase H-like domain: LOC107766205, LOC107787722, LOC107788172, LOC107788214, LOC107795607, LOC107800545, LOC107806302, LOC107807549, LOC107825728, LOC107826123
